Organism: Rattus norvegicus (translated from human by orthology)
Modification: phosphorylation
Evidence: text mining, prediction, high-throughput screens or automatic expansion of pathway diagrams; not curated as such by hand; the effect may be indirect

Proteins and sites reported downstream:
1. Dbnl: Ser277 [REACH, RLIMS-P, Sparser; PMID 23283305]
2. Plk1: Thr210 [Sparser; PMID 33262323]
3. Ptk2: Tyr928 [REACH; PMID 24885567]
4. Pxn: Tyr118 [REACH; PMID 24885567]

Upstream protein: Melk